Pathway: Lipoic acid metabolism - Leptotrichia mesophila
KEGG pathway lmes00785
Organism: Leptotrichia mesophila (Prokaryotes > Bacteria > Fusobacteriota > Leptotrichia)
The steps and any description are KEGG's general ones. This genome's genes are matched to them by orthology.
Only part of this genome's gene assignments is listed here.
Class: Metabolism > Metabolism of cofactors and vitamins

[Reactions]
  Enzyme N6-(dihydrolipoyl)lysine <=> Enzyme N6-(lipoyl)lysine. Enzyme N6-(dihydrolipoyl)lysine + NAD+ <=> Enzyme N6-(lipoyl)lysine + NADH + H+ (R07618, EC 1.8.1.4). Catalysed by dihydrolipoyl dehydrogenase: lpdA (AB8B23_03785).
  Dihydrolipoylprotein <=> Lipoylprotein. Dihydrolipoylprotein + NAD+ <=> Lipoylprotein + NADH + H+ (R03815, EC 1.8.1.4). Catalysed by dihydrolipoyl dehydrogenase: lpdA.

[Modules complete in this genome]
  Pyruvate oxidation, pyruvate => acetyl-CoA (M00307)
